A KEGG organism pathway
Organism: Caloenas nicobarica (Nicobar pigeon) (Eukaryotes > Animals > Birds > other Neoaves)
Projected from a reference pathway through KEGG orthologs, so not all of it need apply to this organism.
Only part of this genome's gene assignments is listed here.

[Interactions and regulation (reference wiring, genes placed by orthology)]
  The complex of IGF1R + INS activates IRS1/IRS2/135993277 [IRS2].
  The complex of IGF1R + INS indirectly activates HRAS group (HRAS, KRAS, NRAS, MRAS, RRAS2, 136002954 [RRAS]).
  IRS1/IRS2/135993277 [IRS2] activates PIK3CB group (PIK3CB, PIK3CA, PIK3CD, PIK3R2, PIK3R1, PIK3R3).
  PIK3CB group activates Phosphatidylinositol-3,4,5-trisphosphate by phosphorylation.
  Phosphatidylinositol-3,4,5-trisphosphate activates PDPK1.
  PDPK1 activates AKT3/AKT1/AKT2 by phosphorylation.
  AKT3/AKT1/AKT2 inhibits the complex of TSC2 + TSC1 by phosphorylation.
  The complex of TSC2 + TSC1 inhibits RHEB.
  RHEB activates the complex of RPTOR + DEPTOR/135994809 [DEPTOR] + MTOR + MLST8.
  The complex of RPTOR + DEPTOR/135994809 [DEPTOR] + MTOR + MLST8 activates IGBP1 and RPS6KB2/RPS6KB1.
  The complex of RPTOR + DEPTOR/135994809 [DEPTOR] + MTOR + MLST8 inhibits ULK1/ULK2 and ATG13 by phosphorylation.
  RPS6KB2/RPS6KB1 indirectly inhibits IRS1/IRS2/135993277 [IRS2].
  IGBP1 activates PPP2CB/PPP2CA.
  PPP2CB/PPP2CA inhibits ULK1/ULK2 by dephosphorylation.
  ULK1/ULK2 activates ATG2B, RB1CC1, ATG13, BECN1 and SMCR8 by phosphorylation.
  ULK1/ULK2 activates ATG14.
  ULK1/ULK2 binds ATG101.
  ATG13 activates ATG9B/ATG9A, ATG14 and VMP1.
  ATG13 binds RB1CC1 and ATG101.
  RB1CC1 activates ATG16L1.
  VMP1 activates BECN1.
  BECN1 activates NRBF2 and PIK3C3.
  NRBF2 activates PIK3C3.
  PIK3C3 activates 1-Phosphatidyl-D-myo-inositol by phosphorylation.
  ATG14 activates NRBF2.
  ATG14 binds BECN1.
  ATG2B binds WIPI2 group (WIPI2, WIPI1, WDR45B, WDR45).
  WIPI2 group activates ATG16L1.
  HRAS group indirectly activates PDPK1.
  HRAS group activates RAF1.
  RAF1 activates MAP2K1/MAP2K2 by phosphorylation.
  MAP2K1/MAP2K2 activates MAPK1 by phosphorylation.
  MAPK1 activates the complex of TSC2 + TSC1 by phosphorylation.
  PTEN inhibits Phosphatidylinositol-3,4,5-trisphosphate by dephosphorylation.
  DEPTOR/135994809 [DEPTOR] inhibits MTOR.
  The complex of TBK1 + TANK activates SMCR8 by phosphorylation.
  The complex of C9orf72 + WDR41 + SMCR8 activates RAB8A/RAB39B/RAB42.
  RAB8A/RAB39B/RAB42 binds GDP.
  RAB8A/RAB39B/RAB42 binds GTP.
  RAB8A/RAB39B/RAB42 activates SQSTM1.
  RAB1A activates C9orf72.
  C9orf72 binds ULK1/ULK2, ATG13 and RB1CC1.
  HIF1A indirectly activates DDIT4 and BNIP3.
  BNIP3 inhibits RHEB and the complex of BCL2 + BCL2L1.
  The complex of BCL2 + BCL2L1 inhibits BECN1.
  DDIT4 activates the complex of TSC2 + TSC1.
  PRKCD activates MAPK10/MAPK8/MAPK9.
  MAPK10/MAPK8/MAPK9 inhibits the complex of BCL2 + BCL2L1 by phosphorylation.
  The complex of 135993592 [RRAGA_B] + RRAGD/RRAGC activates the complex of RPTOR + DEPTOR/135994809 [DEPTOR] + MTOR + MLST8.
  MLST8 binds MTOR.
  STK11 activates PRKAA2/PRKAA1 by phosphorylation.
  PRKAA2/PRKAA1 activates the complex of TSC2 + TSC1 by phosphorylation.
  PRKAA2/PRKAA1 inhibits RPTOR by phosphorylation.
  RPTOR binds MTOR.
  CAMKK2 activates PRKAA2/PRKAA1 by phosphorylation.
  MAP3K7 activates PRKAA2/PRKAA1 by phosphorylation.
  PRKACB inhibits PRKAA2/PRKAA1, ULK1/ULK2, ATG13 and GABARAPL2 group (GABARAPL2, GABARAPL1, MAP1LC3C, MAP1LC3B, MAP1LC3A, 136000983 [MAP1LC]) by phosphorylation.
  ITPR1 inhibits BECN1.
  TRAF6 activates ULK1/ULK2 by ubiquitination.
  TP53INP2 activates VMP1 and GABARAPL2 group.
  STX17 activates ATG14.
  SUPT20H activates ATG9B/ATG9A.
  SH3GLB1 activates UVRAG and ATG9B/ATG9A.
  UVRAG indirectly inhibits ATG14.
  UVRAG activates RUBCN and BECN1.
  RUBCN indirectly inhibits PIK3C3.
  ERN2/ERN1 indirectly activates MAPK10/MAPK8/MAPK9.
  EIF2AK3 phosphorylates EIF2S1.
  EIF2AK4 phosphorylates EIF2S1.
  DAPK3 group (DAPK3, DAPK1, 135992771 [DAPK], 136000011 [DAPK]) activates BECN1 by phosphorylation.
  HMGB1 activates BECN1.
  PIK3R4 activates PIK3C3.
  MTMR3/MTMR4 inhibits 1-Phosphatidyl-1D-myo-inositol 3-phosphate by dephosphorylation.
  1-Phosphatidyl-1D-myo-inositol 3-phosphate activates WIPI2 group and ZFYVE1.
  MTMR14 inhibits 1-Phosphatidyl-1D-myo-inositol 3-phosphate by dephosphorylation.
  ATG7 activates ATG12 and GABARAPL2 group.
  ATG12 binds ATG5.
  ATG10 activates ATG12.
  ATG16L1 binds the complex of ATG5 + ATG12.
  RAB33B activates ATG16L1.
  The complex of ATG12 + ATG5 + ATG16L1 activates ATG3.
  The complex of ATG12 + ATG5 + ATG16L1 indirectly activates GABARAPL2 group.
  ATG3 activates GABARAPL2 group.
  PRKCQ indirectly activates GABARAPL2 group.
  ATG4B group (ATG4B, ATG4A, ATG4D, ATG4C) activates GABARAPL2 group.
  CFLAR inhibits ATG3.
  Phosphatidylethanolamine binds GABARAPL2 group.
  GABARAPL2 group binds SQSTM1 group (SQSTM1, NBR1, OPTN, CALCOCO2, TAX1BP1, WDFY3).
  SQSTM1 group binds UBA52 group (UBA52, RPS27A, UBC, UBB).
  STX17 binds SNAP29.
  SNAP29 binds VAMP8.
  YKT6 binds SNAP29.
  SNAP29 binds STX7.
  GABARAPL2 group binds EPG5, PLEKHM1, VPS11 group (VPS11, VPS18, VPS33A, VPS39, VPS41, 135988409 [VPS16]), BIRC6 and GORASP1/GORASP2.
  EPG5 binds RAB7A/RAB7B.
  GORASP1/GORASP2 binds LAMP1/LAMP2.
  VPS11 group binds RAB7A/RAB7B.
  PLEKHM1 binds RAB7A/RAB7B.

[Genes]
  PIK3C3 (136001840): phosphatidylinositol 3-kinase [K00914; EC 2.7.1.137]
  PIK3CB (135991326): phosphatidylinositol-4,5-bisphosphate 3-kinase catalytic subunit alpha/beta/delta [K00922; EC 2.7.1.153]
  PIK3CA (135991656): phosphatidylinositol-4,5-bisphosphate 3-kinase catalytic subunit alpha/beta/delta [K00922; EC 2.7.1.153]
  PIK3CD (135997453): phosphatidylinositol-4,5-bisphosphate 3-kinase catalytic subunit alpha/beta/delta [K00922; EC 2.7.1.153]
  PTEN (135990950): phosphatidylinositol-3,4,5-trisphosphate 3-phosphatase and dual-specificity protein phosphatase PTEN [K01110; EC 3.1.3.16, 3.1.3.48, 3.1.3.67]
  CTSB (135987289): cathepsin B [K01363; EC 3.4.22.1]
  135999063: cathepsin L [K01365; EC 3.4.22.15]
  CTSL (136002202): cathepsin L [K01365; EC 3.4.22.15]
  CTSD (135988918): cathepsin D [K01379; EC 3.4.23.5]
  136002898: cathepsin D [K01379; EC 3.4.23.5]
  BCL2 (135986127): apoptosis regulator Bcl-2 [K02161]
  PIK3R2 (135999029): phosphoinositide-3-kinase regulatory subunit alpha/beta/delta [K02649]
  PIK3R1 (136001334): phosphoinositide-3-kinase regulatory subunit alpha/beta/delta [K02649]
  PIK3R3 (136001359): phosphoinositide-3-kinase regulatory subunit alpha/beta/delta [K02649]
  HRAS (135988832): GTPase HRas [K02833]
  UBA52 (135999070): ubiquitin-large subunit ribosomal protein L40e [K02927]
  RPS27A (135986838): ubiquitin-small subunit ribosomal protein S27Ae [K02977]
  TRAF6 (135989176): TNF receptor-associated factor 6 [K03175; EC 2.3.2.27]
  EIF2S1 (135989189): translation initiation factor 2 subunit 1 [K03237]
  PRKACB (136001592): protein kinase A [K04345; EC 2.7.11.11]
  RAF1 (135993157): RAF proto-oncogene serine/threonine-protein kinase [K04366; EC 2.7.11.1]
  MAP2K1 (135992383): mitogen-activated protein kinase kinase 1 [K04368; EC 2.7.12.2]
  MAP2K2 (135999010): mitogen-activated protein kinase kinase 2 [K04369; EC 2.7.12.2]
  MAPK1 (135995149): mitogen-activated protein kinase 1/3 [K04371; EC 2.7.11.24]
  PPP2CB (135988129): serine/threonine-protein phosphatase 2A catalytic subunit [K04382; EC 3.1.3.16]
  PPP2CA (135993874): serine/threonine-protein phosphatase 2A catalytic subunit [K04382; EC 3.1.3.16]
  MAP3K7 (135986744): mitogen-activated protein kinase kinase kinase 7 [K04427; EC 2.7.11.25]
  MAPK10 (135987959): mitogen-activated protein kinase 8/9/10 (c-Jun N-terminal kinase) [K04440; EC 2.7.11.24]
  MAPK8 (135990614): mitogen-activated protein kinase 8/9/10 (c-Jun N-terminal kinase) [K04440; EC 2.7.11.24]
  MAPK9 (135993717): mitogen-activated protein kinase 8/9/10 (c-Jun N-terminal kinase) [K04440; EC 2.7.11.24]
  AKT3 (135987259): RAC serine/threonine-protein kinase [K04456; EC 2.7.11.1]
  AKT1 (135989099): RAC serine/threonine-protein kinase [K04456; EC 2.7.11.1]
  AKT2 (136001055): RAC serine/threonine-protein kinase [K04456; EC 2.7.11.1]
  INS (135989883): insulin [K04526]
  BCL2L1 (135994771): Bcl-2-like 1 (apoptosis regulator Bcl-X) [K04570]
  RPS6KB2 (135989153): ribosomal protein S6 kinase beta [K04688; EC 2.7.11.1]
  RPS6KB1 (135995832): ribosomal protein S6 kinase beta [K04688; EC 2.7.11.1]
  CFLAR (135990375): CASP8 and FADD-like apoptosis regulator [K04724]
  ITPR1 (135993176): inositol 1,4,5-triphosphate receptor type 1 [K04958]
  IGF1R (135992360): insulin-like growth factor 1 receptor [K05087; EC 2.7.10.1]
  TBK1 (135987948): TANK-binding kinase 1 [K05410; EC 2.7.11.10]
  PRKCD (135992876): novel protein kinase C delta type [K06068; EC 2.7.11.13]
  PDPK1 (135994599): 3-phosphoinositide dependent protein kinase-1 [K06276; EC 2.7.11.1]
  LAMP1 (135984596): lysosomal-associated membrane protein 1/2 [K06528]
  LAMP2 (135993504): lysosomal-associated membrane protein 1/2 [K06528]
  IRS2 (135984438): insulin receptor substrate 2 [K07187]
  135993277: insulin receptor substrate 2 [K07187]
  PRKAA2 (136001401): 5'-AMP-activated protein kinase, catalytic alpha subunit [K07198; EC 2.7.11.31]
  PRKAA1 (136002017): 5'-AMP-activated protein kinase, catalytic alpha subunit [K07198; EC 2.7.11.31]
  MTOR (135997326): serine/threonine-protein kinase mTOR [K07203; EC 2.7.11.1]
  RPTOR (135996022): regulatory associated protein of mTOR [K07204]
  TSC1 (135996422): tuberous sclerosis 1 [K07206]
  TSC2 (135994588): tuberous sclerosis 2 [K07207]
  RHEB (135985250): Ras homolog enriched in brain [K07208]
  STK11 (135999223): serine/threonine-protein kinase 11 [K07298; EC 2.7.11.1]
  CAMKK2 (135995111): calcium/calmodulin-dependent protein kinase kinase 2 [K07359; EC 2.7.11.17]
  KRAS (135999385): GTPase KRas [K07827]
  NRAS (135997059): GTPase NRas [K07828]
  136002954: Ras-related protein R-Ras [K07829]
  RRAS2 (135989057): Ras-related protein R-Ras2 [K07830]
  MRAS (135990105): Ras-related protein M-Ras [K07831]
  RAB1A (135987073): Ras-related protein Rab-1A [K07874]
  RAB7A (135992950): Ras-related protein Rab-7A [K07897; EC 3.6.5.2]
  RAB7B (135997138): Ras-related protein Rab-7B [K07898]
  RAB8A (135999214): Ras-related protein Rab-8A [K07901]
  RAB33B (135988128): Ras-related protein Rab-33B [K07920]
  RAB39B (135993287): Ras-related protein Rab-39B [K07925]
  RAB42 (135997830): Ras-related protein Rab-39B [K07925]
  MLST8 (135994532): target of rapamycin complex subunit LST8 [K08266]
  HIF1A (135989171): hypoxia-inducible factor 1 alpha [K08268]
  ULK2 (135995545): serine/threonine-protein kinase ULK2 [K08269; EC 2.7.11.1]
  DDIT4 (135990793): DNA-damage-inducible transcript 4 [K08270]
  ATG13 (135988928): autophagy-related protein 13 [K08331]
  PIK3R4 (135985092): phosphoinositide-3-kinase, regulatory subunit 4 [K08333; EC 2.7.11.1]
  BECN1 (135997998): beclin [K08334]
  ATG12 (136001488): ubiquitin-like protein ATG12 [K08336]
  ATG7 (135993107): ubiquitin-like modifier-activating enzyme ATG7 [K08337]
  ATG5 (135987009): autophagy-related protein 5 [K08339]
  GABARAPL2 (135991966): GABA(A) receptor-associated protein [K08341]
  GABARAPL1 (136001493): GABA(A) receptor-associated protein [K08341]
  ATG4B (135991733): cysteine protease ATG4 [K08342; EC 3.4.22.-]
  ATG4A (135993278): cysteine protease ATG4 [K08342; EC 3.4.22.-]
  ATG4D (136000964): cysteine protease ATG4 [K08342; EC 3.4.22.-]
  ATG4C (136002407): cysteine protease ATG4 [K08342; EC 3.4.22.-]
  ATG3 (135991215): ubiquitin-like-conjugating enzyme ATG3 [K08343]
  STX7 (135987084): syntaxin-7 [K08488]
  STX17 (135985355): syntaxin-17 [K08491]
  SNAP29 (135995408): synaptosomal-associated protein 29 [K08509]
  VAMP8 (135998585): vesicle-associated membrane protein 8 [K08512]
  YKT6 (135998527): synaptobrevin homolog YKT6 [K08516]
  UBC (135995167): ubiquitin B/C [K08770]
  UBB (135995499): ubiquitin B/C [K08770]
  135992771: death-associated protein kinase [K08803; EC 2.7.11.1]
  DAPK3 (135999200): death-associated protein kinase [K08803; EC 2.7.11.1]
  136000011: death-associated protein kinase [K08803; EC 2.7.11.1]
  DAPK1 (136001651): death-associated protein kinase [K08803; EC 2.7.11.1]
  ERN2 (135994240): serine/threonine-protein kinase/endoribonuclease IRE1 [K08852; EC 2.7.11.1, 3.1.26.-]
  ERN1 (135996141): serine/threonine-protein kinase/endoribonuclease IRE1 [K08852; EC 2.7.11.1, 3.1.26.-]
  EIF2AK3 (135988075): eukaryotic translation initiation factor 2-alpha kinase 3 [K08860; EC 2.7.11.1]
  MAP1LC3C (135987395): microtubule-associated protein 1 light chain [K10435]
  MAP1LC3B (135992216): microtubule-associated protein 1 light chain [K10435]
  MAP1LC3A (135995017): microtubule-associated protein 1 light chain [K10435]
  136000983: microtubule-associated protein 1 light chain [K10435]
  BIRC6 (135987681): baculoviral IAP repeat-containing protein 6 (apollon) [K10586; EC 2.3.2.23]
  HMGB1 (135997156): high mobility group protein B1 [K10802]
  SH3GLB1 (136001563): endophilin-B1 [K11248]
  TANK (135990358): TRAF family member-associated NF-kappa-B activator [K12650]
  SQSTM1 (135994029): sequestosome 1 [K14381]
  BNIP3 (135990805): BCL2/adenovirus E1B 19 kDa protein-interacting protein 3 [K15464]
  IRS1 (135991541): insulin receptor substrate 1 [K16172]
  135993592: Ras-related GTP-binding protein A/B [K16185]
  RRAGD (135987156): Ras-related GTP-binding protein C/D [K16186]
  RRAGC (135997759): Ras-related GTP-binding protein C/D [K16186]
  EIF2AK4 (135988822): eukaryotic translation initiation factor 2-alpha kinase 4 [K16196; EC 2.7.11.1]
  RB1CC1 (135985170): RB1-inducible coiled-coil protein 1 [K17589]
  ZFYVE1 (135989799): zinc finger FYVE domain-containing protein 1 [K17603]
  IGBP1 (135993427): immunoglobulin-binding protein 1 [K17606]
  ATG10 (136002268): ubiquitin-like-conjugating enzyme ATG10 [K17888]
  ATG14 (135989875): beclin 1-associated autophagy-related key regulator [K17889]
  ATG16L1 (135991338): autophagy-related protein 16-1 [K17890]
  ATG2B (135988969): autophagy-related protein 2 [K17906]
  ATG9B (135986197): autophagy-related protein 9 [K17907]
  ATG9A (135990314): autophagy-related protein 9 [K17907]
  WIPI2 (135994205): autophagy-related protein 18 [K17908]
  WIPI1 (135996325): autophagy-related protein 18 [K17908]
  NBR1 (135998076): next to BRCA1 gene 1 protein [K17987]
  PRKCQ (135985961): novel protein kinase C theta type [K18052; EC 2.7.11.13]
  MTMR3 (135995095): myotubularin-related protein 3/4 [K18082; EC 3.1.3.48, 3.1.3.64, 3.1.3.95]
  MTMR4 (135995801): myotubularin-related protein 3/4 [K18082; EC 3.1.3.48, 3.1.3.64, 3.1.3.95]
  MTMR14 (135992933): myotubularin-related protein 14 [K18086; EC 3.1.3.64, 3.1.3.95]
  RUBCN (135991756): run domain Beclin-1 interacting and cysteine-rich containing protein [K19330]
  ATG101 (136000500): autophagy-related protein 101 [K19730]
  OPTN (135996416): optineurin [K19946]
  VPS11 (135998759): vacuolar protein sorting-associated protein 11 [K20179]
  135988409: vacuolar protein sorting-associated protein 16 [K20180]
  VPS18 (135989127): vacuolar protein sorting-associated protein 18 [K20181]
  VPS33A (135995140): vacuolar protein sorting-associated protein 33A [K20182]
  VPS39 (135989348): Vam6/Vps39-like protein vacuolar protein sorting-associated protein 39 [K20183]
  VPS41 (135985790): vacuolar protein sorting-associated protein 41 [K20184]
  DEPTOR (135984760): DEP domain-containing mTOR-interacting protein [K20402]
  135994809: DEP domain-containing mTOR-interacting protein [K20402]
  SUPT20H (135989024): transcription factor SPT20 homolog [K21245]
  NRBF2 (135990978): nuclear receptor-binding factor 2 [K21246]
  TP53INP2 (135994625): tumor protein p53-inducible nuclear protein 2 [K21247]
  VMP1 (135995747): vacuole membrane protein 1 [K21248]
  UVRAG (135988480): UV radiation resistance-associated gene protein [K21249]
  TAX1BP1 (135985476): Tax1-binding protein 1 [K21347]
  CALCOCO2 (135997887): calcium-binding and coiled-coil domain-containing protein 2 [K21348]
  ULK1 (135995050): serine/threonine-protein kinase ULK1 [K21357; EC 2.7.11.1]
  WDFY3 (135988697): WD repeat and FYVE domain-containing protein 3 [K22262]
  WDR45B (135996322): WD repeat-containing protein 45 [K22991]
  WDR45 (135999747): WD repeat-containing protein 45 [K22991]
  PLEKHM1 (135997915): pleckstrin homology domain-containing family M member 1 [K23282]
  C9orf72 (136001788): guanine nucleotide exchange protein C9orf72 [K23609]
  WDR41 (136001782): WD repeat-containing protein 41 [K23610]
  SMCR8 (135994513): guanine nucleotide exchange protein SMCR8 [K23611]
  EPG5 (136001690): ectopic P granules protein 5 [K23883]
  GORASP1 (135985531): Golgi reassembly-stacking protein [K26797]
  GORASP2 (135990416): Golgi reassembly-stacking protein [K26797]

This pathway is Autophagy - animal - Caloenas nicobarica (Nicobar pigeon).
KEGG pathway cnic04140
Class: Cellular Processes > Transport and catabolism
